A KEGG organism pathway
Organism: Biomaibacter acetigenes (Prokaryotes > Bacteria > Clostridia > Biomaibacter)
Projected from a reference pathway through KEGG orthologs, so not all of it need apply to this organism.
Only part of this genome's gene assignments is listed here.

Reaction sequence 1 (genes listed for only part of it):
(1) L-Aspartate => Iminoaspartate. L-Aspartate + Oxygen <=> Iminoaspartate + Hydrogen peroxide (R00481, EC 1.4.3.16). Catalysed by L-aspartate oxidase: D2962_11140.
(2) Iminoaspartate => Quinolinate. Reaction R04292.
(3) Quinolinate => Nicotinate D-ribonucleotide. Reaction R03348.
(4) Nicotinate D-ribonucleotide <=> Deamino-NAD+. ATP + Nicotinate D-ribonucleotide <=> Diphosphate + Deamino-NAD+ (R03005, EC 2.7.7.18). Catalysed by nicotinate-nucleotide adenylyltransferase: D2962_10380.
(5) Deamino-NAD+ => NAD+. ATP + Deamino-NAD+ + L-Glutamine + H2O <=> AMP + Diphosphate + NAD+ + L-Glutamate (R00257, EC 6.3.5.1). Catalysed by NAD+ synthase (glutamine-hydrolysing): D2962_05530.

Further reactions:
* Methylitaconate <=> 2,3-Dimethylmaleate (R03070, EC 5.3.3.6). Catalysed by methylitaconate Delta-isomerase: D2962_17070.
* (2R,3S)-2,3-Dimethylmalate <=> Propanoate + Pyruvate (R01355, EC 4.1.3.32). Catalysed by 2,3-dimethylmalate lyase: D2962_02755, D2962_17090.
* Nicotinate D-ribonucleotide <=> Nicotinate. Nicotinate D-ribonucleotide + Diphosphate + ADP + Orthophosphate <=> Nicotinate + 5-Phospho-alpha-D-ribose 1-diphosphate + ATP + H2O + H+ (R01724, EC 6.3.4.21). Catalysed by nicotinate phosphoribosyltransferase: D2962_11540.
* Nicotinate D-ribonucleotide => Nicotinate D-ribonucleoside. Nicotinate D-ribonucleotide + H2O <=> Nicotinate D-ribonucleoside + Orthophosphate (R03346, EC 3.1.3.5). Catalysed by 5'/3'-nucleotidase: surE (D2962_08000).
* Nicotinate D-ribonucleoside <=> Nicotinate. Nicotinate D-ribonucleoside + Orthophosphate <=> Nicotinate + alpha-D-Ribose 1-phosphate + H+ (R02295, EC 2.4.2.1). Catalysed by purine-nucleoside phosphorylase: D2962_08690.
* Deamino-NAD+ => Nicotinate D-ribonucleotide. Deamino-NAD+ + H2O <=> AMP + Nicotinate D-ribonucleotide (R03004, EC 3.6.1.9). Catalysed by nucleoside triphosphate diphosphatase: D2962_00930.
* NAD+ => Nicotinamide D-ribonucleotide. NAD+ + H2O <=> AMP + Nicotinamide D-ribonucleotide (R00103, EC 3.6.1.9). Catalysed by nucleoside triphosphate diphosphatase: D2962_00930.
* Nicotinamide D-ribonucleotide <=> NAD+. ATP + Nicotinamide D-ribonucleotide <=> Diphosphate + NAD+ (R00137, EC 2.7.7.18). Catalysed by nicotinate-nucleotide adenylyltransferase: D2962_10380.
* NAD+ => NADP+. ATP + NAD+ <=> ADP + NADP+ (R00104, EC 2.7.1.23). Catalysed by NAD+ kinase: D2962_08760.
* NAD+ => Nicotinamide. NAD+ + Histone N6-acetyl-L-lysine + H2O <=> Nicotinamide + Histone-L-lysine + O-Acetyl-ADP-ribose + H+ (R10633, EC 2.3.1.286). Catalysed by NAD-dependent protein deacetylase/lipoamidase: D2962_07240.
* NAD+ => Nicotinamide. NAD+ + Protein N6-acetyl-L-lysine + H2O <=> Nicotinamide + Protein lysine + O-Acetyl-ADP-ribose + H+ (R10634, EC 2.3.1.286). Catalysed by NAD-dependent protein deacetylase/lipoamidase: D2962_07240.
* Nicotinamide D-ribonucleotide => Nicotinamide-beta-riboside. Nicotinamide D-ribonucleotide + H2O <=> Nicotinamide-beta-riboside + Orthophosphate (R02323, EC 3.1.3.5). Catalysed by 5'/3'-nucleotidase: surE.
* Nicotinamide-beta-riboside <=> Nicotinamide. Nicotinamide-beta-riboside + Orthophosphate <=> Nicotinamide + alpha-D-Ribose 1-phosphate (R02294, EC 2.4.2.1). Catalysed by purine-nucleoside phosphorylase: D2962_08690.

The pathway described above: Nicotinate and nicotinamide metabolism - Biomaibacter acetigenes
KEGG pathway bacg00760
Class: Metabolism > Metabolism of cofactors and vitamins
